Starch and sucrose metabolism in Cohnella massiliensis
Subsystem of 1816691.3 (emmamglass/ProbioticsAndWomensHealth), a genome-scale metabolic model of Cohnella massiliensis. It holds 16 reactions and 46 genes.
The model file names no subsystems; reactions are grouped by the subsystem or pathway that their identifiers have in BiGG, VMH, KEGG or MetaCyc, so a group may be only a fragment of its pathway.
Identifiers like cohn:KCTCHS21_24330 are KEGG genes, often of other species, which seem to stand in for this genome's matching genes.

reaction | equation | compartment | EC | gene rule | PMID
rxn19776_c: Adenosine Diphosphate Glucose Pyrophosphorylase | Glucose-1-phosphate + ATP => ADPglucose + PPi | cytosol | 2.7.7.27 | cohn:KCTCHS21_24330 or cohn:KCTCHS21_24320 | -
rxn15877_c: ADP-glucose: D-glucose 1-alpha-D-glucosyltransferase | ADPglucose + ALPHA-D-GLUCOSE <=> TRHL + ADP | cytosol | 2.4.1.245 | msq:BKP64_04260 or dti:Desti_0427 | -
rxn30442_c: Alpha,Alpha-Trehalase (Vacuolar) | H2O + TRHL <=> 2 D-Glucose | cytosol | 3.2.1.28 | nia:A8C56_09635 | -
rxn06403_c: D-Glucoside glucohydrolase | D-Glucoside + H2O <=> ROH + D-Glucose | cytosol | 3.2.1.21 | tco:Theco_1537 or now:GBF35_11770 or cai:Caci_4325 or plw:D5F53_20285 or lpk:LACPI_0678 or sur:STAUR_4376 or gsn:YC6258_00326 or noa:BKM31_32915 or pgin:FRZ67_05955 or paee:R70331_22970 or coh:EAV92_14335 | -
rxn32595_c: maltose glucohydrolase | Maltose + H2O <=> 2 ALPHA-D-GLUCOSE | cytosol | 3.2.1.20 | hba:Hbal_2466 or bfb:VU15_05805 or gwc:GWCH70_0704 or dco:SAMEA4475696_1400 or lan:Lacal_0669 or bmet:BMMGA3_04350 | -
rxn28256_c: R06088 | H2O + Sucrose <=> FRUCTOSE + ALPHA-D-GLUCOSE | cytosol | 3.2.1.20, 3.2.1.26, 3.2.1.48 | hba:Hbal_2466 or bfb:VU15_05805 or vsh:BSZ05_18080 or pbj:VN24_17010 or gwc:GWCH70_0704 or dco:SAMEA4475696_1400 or lan:Lacal_0669 or kpj:N559_3834 or bkw:BkAM31D_09570 or bmet:BMMGA3_04350 | -
rxn15233_c: Isomaltose 6-alpha-D-glucanohydrolase | Brachiose + H2O <=> beta-D-Glucose + ALPHA-D-GLUCOSE | cytosol | 3.2.1.10 | afl:Aflv_2767 or psab:PSAB_09035 or pbj:VN24_17015 | -
rxn33580_c: Cellobiose Glucohydrolase | CELB + H2O <=> 2 beta-D-Glucose | cytosol | 3.2.1.21 | tco:Theco_1537 or now:GBF35_11770 or cai:Caci_4325 or plw:D5F53_20285 or lpk:LACPI_0678 or sur:STAUR_4376 or gsn:YC6258_00326 or noa:BKM31_32915 or pgin:FRZ67_05955 or paee:R70331_22970 or coh:EAV92_14335 | -
rxn38344_c: Hexokinase | ATP + FRUCTOSE <=> ADP + H+ + 6-O-phosphonato-beta-D-fructofuranose | cytosol | 2.7.1.1, 2.7.1.4 | pbj:VN24_04725 | -
rxn01967_c: beta-D-Glucose 1-phosphate 1,6-phosphomutase | beta-D-Glucose 1-phosphate <=> beta-D-Glucose 6-phosphate | cytosol | 5.4.2.6 | hye:AM218_05830 or hyf:DTO96_100668 or dod:DCS32_06700 | -
rxn31426_c: 1,4-alpha-D-Glucan:orthophosphate alpha-D-glucosyltransferase | Amylose + Glucose-1-phosphate <=> Starch + Phosphate | cytosol | 2.4.1.1 | paej:H70737_08620 or let:O77CONTIG1_04657 or saci:Sinac_6566 or paea:R70723_09840 or paee:R70331_09720 | -
rxn38824_c: UDP glucuronic epimerase | UDPglucuronate <=> UDPgalacturonate | cytosol | 5.1.3.6 | deo:CAY53_10930 or mfj:MFLOJ_43510 or dku:Desku_1748 | -
rxn32978_c: Udp-Glucuronate Decarboxylase | H+ + UDPglucuronate => UDP-xylose + CO2 | cytosol | 4.1.1.35 | pbv:AR543_01970 or plut:EI981_14770 or ter:Tery_2478 | -
rxn15604_c: R06212 | Sucrose + Protein N-pros-phosphohistidine <=> 6-Phosphosucrose + Protein histidine | cytosol | 2.7.1.69 | apak:AP3564_10735 | -
rxn30018_c: Beta-Fructofuranosidase | 6-Phosphosucrose + H2O <=> D-glucose-6-phosphate + D-Fructose | cytosol | 3.2.1.26 | vsh:BSZ05_18080 or pbj:VN24_17010 or kpj:N559_3834 or bkw:BkAM31D_09570 | -
rxn15449_c: Protein-N(pai)-phosphohistidine:sugar N(pai)-phosphotransferase | Maltose + Protein N-pros-phosphohistidine <=> maltose-6-phosphate + Protein histidine | cytosol | 2.7.1.69 | sgl:SG1913 | -